# Vesicle trafficking > retrograde trafficking > protein retrieval and recycling > Retromer complex > regulatory subcomplex > component *(SNX1)

Organism: Solanum tuberosum
Source: MapMan bin assignment (Mercator4 v7, UniTato)

Genes assigned to this bin (1):
- Soltu.DM.09G002850

Identifier: 22.2.4.1.4.1
Parent bin: Vesicle trafficking > retrograde trafficking > protein retrieval and recycling > Retromer complex > regulatory subcomplex
